phosphatidylglycerol biosynthesis II (non-plastidic)

Organism: Zea mays Ki11
Source: MaizeGDB_E2P2_Ki11 E2P2 pathway table (computationally predicted pathway/genome database)

Identifier: PWY4FS-8
Pathway class: Phosphatidylglycerol Biosynthesis
Sub-pathways: CDP-diacylglycerol biosynthesis I
Evidence in the reference record: computational

Summary (from the reference record of this pathway):
The biosynthesis of phosphatidylglycerol occurs at three subcellular locations, chloroplast, mitochondrion and ER. The chloroplastidic pathway (phosphatidylglycerol biosynthesis I (plastidic)) utilizes acyl-ACP as the acyl-donor [PMID 16774646], whereas the non-chloroplastidic pathway (depicted here) uses acyl-CoA as the acyl-donor.

Reaction steps:
[CDP-diacylglycerol biosynthesis I]
1. glycerone phosphate + NAD(P)H + H+ => sn-glycerol 3-phosphate + NAD(P)+ (EC 1.1.1.94; GLYC3PDEHYDROGBIOSYN-RXN)
   no enzyme is linked to this step in the database
2. an acyl-CoA + sn-glycerol 3-phosphate => a 2-lysophosphatidate + coenzyme A (EC 2.3.1.15; RXN-1381)
   enzyme: glycerol-3-phosphate 1-O-acyltransferase, encoded by Zm00030ab005550, Zm00030ab024800, Zm00030ab048330, Zm00030ab056450, Zm00030ab063330, Zm00030ab115960, Zm00030ab127540, Zm00030ab136980, Zm00030ab147290, Zm00030ab159290, Zm00030ab173450, Zm00030ab226320, Zm00030ab290420, Zm00030ab325420, Zm00030ab350020, Zm00030ab353800, Zm00030ab361410, Zm00030ab398960
3. an acyl-CoA + a 2-lysophosphatidate => a phosphatidate + coenzyme A (EC 2.3.1.51; RXN-1623)
   enzyme: 1-acylglycerol-3-phosphate O-acyltransferase, encoded by Zm00030ab102860, Zm00030ab115180, Zm00030ab151290, Zm00030ab166140, Zm00030ab222200, Zm00030ab292880
4. CTP + a phosphatidate + H+ => a CDP-diacylglycerol + diphosphate (EC 2.7.7.41; CDPDIGLYSYN-RXN)
   enzyme: phosphatidate cytidylyltransferase, encoded by Zm00030ab097880, Zm00030ab152530, Zm00030ab202950, Zm00030ab209930, Zm00030ab232070, Zm00030ab372880
5. a CDP-diacylglycerol + sn-glycerol 3-phosphate => CMP + a phosphatidylglycerophosphate + H+ (EC 2.7.8.5; PHOSPHAGLYPSYN-RXN)
   enzyme: CDP-diacylglycerol--glycerol-3-phosphate 1-phosphatidyltransferase, encoded by Zm00030ab150820
6. a phosphatidylglycerophosphate + H2O => a phosphatidylglycerol + phosphate (EC 3.1.3.27; PGPPHOSPHA-RXN)
   enzyme: phosphatidylglycerophosphatase, encoded by Zm00030ab150650

Genes (32): Zm00030ab005550, Zm00030ab024800, Zm00030ab048330, Zm00030ab056450, Zm00030ab063330, Zm00030ab115960, Zm00030ab127540, Zm00030ab136980, Zm00030ab147290, Zm00030ab159290, Zm00030ab173450, Zm00030ab226320, Zm00030ab290420, Zm00030ab325420, Zm00030ab350020, Zm00030ab353800, Zm00030ab361410, Zm00030ab398960, Zm00030ab102860, Zm00030ab115180, Zm00030ab151290, Zm00030ab166140, Zm00030ab222200, Zm00030ab292880, Zm00030ab097880, Zm00030ab152530, Zm00030ab202950, Zm00030ab209930, Zm00030ab232070, Zm00030ab372880, Zm00030ab150820, Zm00030ab150650
